Oxidative phosphorylation in Marinactinospora thermotolerans DSM 45154

Class: Energy metabolism. Proteins placed by automatic annotation (unreviewed entries).

Member: cytochrome-c oxidase (EC 7.1.1.9). Genes: SAMN02745673_00211 (A0A1T4K7I7), SAMN02745673_01062 (A0A1T4MDW5), SAMN02745673_04479 (A0A1T4T5C3)
  4 Fe(II)-[cytochrome c] + O2 + 8 H(+)(in) = 4 Fe(III)-[cytochrome c] + 2 H2O + 4 H(+)(out) [RHEA:11436]
